L-isoleucine biosynthesis in Marihabitans asiaticum

Class: Amino-acid biosynthesis. Proteins placed by automatic annotation (unreviewed entries).

Sub-pathway: 2-oxobutanoate from L-threonine
Step 1 of 1: threonine ammonia-lyase (EC 4.3.1.19). Genes: ilvA (FB557_1458, A0A560WE22)
  L-threonine = 2-oxobutanoate + NH4(+) [RHEA:22108]

Sub-pathway: 2-oxobutanoate from pyruvate
Step 1 of 3: (R)-citramalate synthase (EC 2.3.3.21). Genes: FB557_1682 (A0A560W9H5)
  pyruvate + acetyl-CoA + H2O = (3R)-citramalate + CoA + H(+) [RHEA:19045]

Sub-pathway: L-isoleucine from 2-oxobutanoate
Step 1 of 4: acetolactate synthase (EC 2.2.1.6). Genes: FB557_2478 (A0A560W879), FB557_2477 (A0A560W884)
  2 pyruvate + H(+) = (2S)-2-acetolactate + CO2 [RHEA:25249]
Step 2 of 4: ketol-acid reductoisomerase (NADP(+)) (EC 1.1.1.86); ketol-acid reductoisomerase [NAD(P)(+)] (EC 1.1.1.383). Genes: ilvC (FB557_2476, A0A560W8I3)
  (2R)-2,3-dihydroxy-3-methylbutanoate + NADP(+) = (2S)-2-acetolactate + NADPH + H(+) [RHEA:22068]
  (2R,3R)-2,3-dihydroxy-3-methylpentanoate + NADP(+) = (S)-2-ethyl-2-hydroxy-3-oxobutanoate + NADPH + H(+) [RHEA:13493]
Step 3 of 4: dihydroxy-acid dehydratase (EC 4.2.1.9). Genes: ilvD (FB557_1676, A0A560W9G0)
  (2R)-2,3-dihydroxy-3-methylbutanoate = 3-methyl-2-oxobutanoate + H2O [RHEA:24809]
  (2R,3R)-2,3-dihydroxy-3-methylpentanoate = (S)-3-methyl-2-oxopentanoate + H2O [RHEA:27694]
Step 4 of 4: branched-chain-amino-acid transaminase (EC 2.6.1.42). Genes: FB557_1680 (A0A560W9R1)
  L-valine + 2-oxoglutarate = 3-methyl-2-oxobutanoate + L-glutamate [RHEA:24813]
  L-isoleucine + 2-oxoglutarate = (S)-3-methyl-2-oxopentanoate + L-glutamate [RHEA:24801]
  L-leucine + 2-oxoglutarate = 4-methyl-2-oxopentanoate + L-glutamate [RHEA:18321]
